Protein glycosylation in Haloarcula amylolytica JCM 13557

Class: Protein modification. Proteins placed by automatic annotation (unreviewed entries).

Other members. Genes: C442_13820 (M0KHH2), C442_09241 (M0KQH3)
